Pathway: Carbon fixation in photosynthetic organisms - Capnocytophaga canimorsus
KEGG pathway ccm00710
Organism: Capnocytophaga canimorsus (Prokaryotes > Bacteria > Bacteroidota > Capnocytophaga)
Derived from the reference map by orthology, which does not show that the pathway is active here.
Class: Metabolism > Energy metabolism

CAM (Crassulacean acid metabolism), dark (module M00168, complete in this genome)
1. Phosphoenolpyruvate + CO2 => Oxaloacetate. Orthophosphate + Oxaloacetate <=> H2O + Phosphoenolpyruvate + CO2 (R00345, EC 4.1.1.31). Catalysed by phosphoenolpyruvate carboxylase: Ccan_10960.
2. Oxaloacetate => (S)-Malate. (S)-Malate + NAD+ <=> Oxaloacetate + NADH + H+ (R00342, EC 1.1.1.37). Catalysed by malate dehydrogenase: Ccan_13970.

Reductive pentose phosphate cycle (Calvin cycle) (module M00165, partly present)
1. CO2 + D-Ribulose 1,5-bisphosphate => 3-Phospho-D-glycerate. Reaction R00024. No gene is listed for this step.
2. 3-Phospho-D-glycerate => 3-Phospho-D-glyceroyl phosphate. ATP + 3-Phospho-D-glycerate <=> ADP + 3-Phospho-D-glyceroyl phosphate (R01512, EC 2.7.2.3). Catalysed by phosphoglycerate kinase: Ccan_01920.
3. 3-Phospho-D-glyceroyl phosphate => D-Glyceraldehyde 3-phosphate. D-Glyceraldehyde 3-phosphate + Orthophosphate + NAD+ <=> 3-Phospho-D-glyceroyl phosphate + NADH + H+ (R01061, EC 1.2.1.12). Catalysed by glyceraldehyde 3-phosphate dehydrogenase (phosphorylating): Ccan_10210.
4. D-Glyceraldehyde 3-phosphate <=> Glycerone phosphate (R01015, EC 5.3.1.1). Catalysed by triosephosphate isomerase (TIM): Ccan_20660.
5. D-Glyceraldehyde 3-phosphate + Glycerone phosphate => D-Fructose 1,6-bisphosphate. D-Fructose 1,6-bisphosphate <=> Glycerone phosphate + D-Glyceraldehyde 3-phosphate (R01068, EC 4.1.2.13). Catalysed by fructose-bisphosphate aldolase, class II: Ccan_16610.
6. D-Fructose 1,6-bisphosphate => D-Fructose 6-phosphate. D-Fructose 1,6-bisphosphate + H2O <=> D-Fructose 6-phosphate + Orthophosphate (R00762, EC 3.1.3.11). Catalysed by fructose-1,6-bisphosphatase I: Ccan_02830.
7. D-Fructose 6-phosphate + D-Glyceraldehyde 3-phosphate <=> D-Erythrose 4-phosphate + D-Xylulose 5-phosphate (R01067, EC 2.2.1.1). Catalysed by transketolase: Ccan_13340, Ccan_13400.
8. D-Erythrose 4-phosphate + Glycerone phosphate => Sedoheptulose 1,7-bisphosphate. Sedoheptulose 1,7-bisphosphate <=> Glycerone phosphate + D-Erythrose 4-phosphate (R01829, EC 4.1.2.13). Catalysed by fructose-bisphosphate aldolase, class II: Ccan_16610.
9. From the product of step 7: D-Erythrose 4-phosphate + D-Fructose 6-phosphate => Sedoheptulose 7-phosphate + D-Glyceraldehyde 3-phosphate. Sedoheptulose 7-phosphate + D-Glyceraldehyde 3-phosphate <=> D-Erythrose 4-phosphate + D-Fructose 6-phosphate (R08575, EC 2.2.1.2). Catalysed by transaldolase: Ccan_05730.
10. From the product of step 8: Sedoheptulose 1,7-bisphosphate => Sedoheptulose 7-phosphate. Reaction R01845. No gene is listed for this step.
11. Sedoheptulose 7-phosphate + D-Glyceraldehyde 3-phosphate <=> D-Ribose 5-phosphate + D-Xylulose 5-phosphate (R01641, EC 2.2.1.1). Catalysed by transketolase: Ccan_13340, Ccan_13400.
12. D-Ribose 5-phosphate <=> D-Ribulose 5-phosphate (R01056, EC 5.3.1.6). Catalysed by ribose 5-phosphate isomerase B: Ccan_00350.
13. From the product of step 11: D-Xylulose 5-phosphate => D-Ribulose 5-phosphate. D-Ribulose 5-phosphate <=> D-Xylulose 5-phosphate (R01529, EC 5.1.3.1). Catalysed by ribulose-phosphate 3-epimerase: Ccan_11250.
14. D-Ribulose 5-phosphate => D-Ribulose 1,5-bisphosphate. Reaction R01523. No gene is listed for this step.

Further reactions
Oxaloacetate => Phosphoenolpyruvate. ATP + Oxaloacetate <=> ADP + Phosphoenolpyruvate + CO2 (R00341, EC 4.1.1.49). Catalysed by phosphoenolpyruvate carboxykinase (ATP): Ccan_15480.
(S)-Malate <=> Pyruvate + CO2. (S)-Malate + NADP+ <=> Pyruvate + CO2 + NADPH + H+ (R00216, EC 1.1.1.40). Catalysed by malate dehydrogenase (oxaloacetate-decarboxylating)(NADP+): Ccan_18960.

Modules complete in this genome
CAM (Crassulacean acid metabolism), dark (M00168)
